Glycine, serine, alanine, and threonine metabolism in Clostridium chauvoei JF4335
Subsystem of AGORA2 Clostridium chauvoei JF4335, a genome-scale metabolic model of Clostridium chauvoei JF4335, version 2.01. It holds 9 reactions and 12 genes.

- L-Aspartate 4-semialdehyde + NADP+ + phosphate ⇌ 4-Phospho-L-aspartate + H+ + NADPH in the cytosol. aspartate-semialdehyde dehydrogenase (EC 1.2.1.11), encoded by CCH01_RS07765.
- L-aspartate + ATP ⇌ 4-Phospho-L-aspartate + ADP in the cytosol. aspartate kinase (EC 2.7.2.4), encoded by CCH01_RS06130.
- 3-Phospho-D-glycerate + NAD+ ⇌ 3-phosphonatooxypyruvate(3-) + H+ + NADH in the cytosol. 3-Phospho-D-glycerateNAD+ 2-oxidoreductase (EC 1.1.1.95), encoded by CCH01_RS12925 or CCH01_RS04755.
- H2O + O-Phospho-L-serine → phosphate + L-serine in the cytosol. Phosphoserine Phosphatase (L-Serine) (EC 3.1.3.3), encoded by CCH01_RS04100 or CCH01_RS06795.
- L-serine + 5,6,7,8-Tetrahydrofolate → Glycine + H2O + 5,10-Methylenetetrahydrofolate in the cytosol. glycine hydroxymethyltransferase, encoded by CCH01_RS07995.
- Pyruvate + L-serine ⇌ L-alanine + 3-hydroxypyruvate in the cytosol. serine-pyruvate aminotransferase (EC 2.6.1.51), encoded by CCH01_RS12930 and unknown gene.
- H2O + O2 + Sarcosine → formaldehyde + Glycine + Hydrogen peroxide in the cytosol. sarcosine oxidase (EC 1.5.3.1), encoded by unknown gene and (CCH01_RS01695 or CCH01_RS11530).
- NAD+ + L-threonine → L-2-amino-3-oxobutanoic acid + H+ + NADH in the cytosol. L-threonine dehydrogenase (EC 1.1.1.103), encoded by CCH01_RS06520.
- L-threonine → 2-Oxobutanoate + Ammonium in the cytosol. L-Threonine Deaminase (EC 4.3.1.19), encoded by CCH01_RS06765.